Pathway: Purine metabolism - Streptomyces harbinensis
KEGG pathway shar00230
Organism: Streptomyces harbinensis (Prokaryotes > Bacteria > Actinomycetota > Streptomyces)
Derived from the reference map by orthology, which does not show that the pathway is active here.
Only part of this genome's gene assignments is listed here.
Class: Metabolism > Nucleotide metabolism

## De novo purine biosynthesis, PRPP + glutamine => IMP (module M00048, complete in this genome)
1) 5-Phospho-alpha-D-ribose 1-diphosphate + L-Glutamine => 5-Phosphoribosylamine. 5-Phosphoribosylamine + Diphosphate + L-Glutamate <=> L-Glutamine + 5-Phospho-alpha-D-ribose 1-diphosphate + H2O (R01072, EC 2.4.2.14). Catalysed by amidophosphoribosyltransferase: HUT13_15300.
2) 5-Phosphoribosylamine => 5'-Phosphoribosylglycinamide. ATP + 5-Phosphoribosylamine + Glycine <=> ADP + Orthophosphate + 5'-Phosphoribosylglycinamide (R04144, EC 6.3.4.13). Catalysed by phosphoribosylamine---glycine ligase: purD (HUT13_15145).
3) 5'-Phosphoribosylglycinamide => 5'-Phosphoribosyl-N-formylglycinamide. 10-Formyltetrahydrofolate + 5'-Phosphoribosylglycinamide <=> Tetrahydrofolate + 5'-Phosphoribosyl-N-formylglycinamide (R04325, EC 2.1.2.2). Catalysed by phosphoribosylglycinamide formyltransferase 1: HUT13_17260.
4) 5'-Phosphoribosyl-N-formylglycinamide => 2-(Formamido)-N1-(5'-phosphoribosyl)acetamidine. ATP + 5'-Phosphoribosyl-N-formylglycinamide + L-Glutamine + H2O <=> ADP + Orthophosphate + 2-(Formamido)-N1-(5'-phosphoribosyl)acetamidine + L-Glutamate (R04463, EC 6.3.5.3). Catalysed by phosphoribosylformylglycinamidine synthase subunit PurS: purS (HUT13_15225); phosphoribosylformylglycinamidine synthase subunit PurQ / glutaminase: purQ (HUT13_15230); phosphoribosylformylglycinamidine synthase subunit PurL: purL (HUT13_15235).
5) 2-(Formamido)-N1-(5'-phosphoribosyl)acetamidine => Aminoimidazole ribotide. ATP + 2-(Formamido)-N1-(5'-phosphoribosyl)acetamidine <=> ADP + Orthophosphate + Aminoimidazole ribotide (R04208, EC 6.3.3.1). Catalysed by phosphoribosylformylglycinamidine cyclo-ligase: HUT13_15305.
6) Aminoimidazole ribotide => 5-Carboxyamino-1-(5-phospho-D-ribosyl)imidazole. ATP + Aminoimidazole ribotide + HCO3- <=> ADP + Orthophosphate + 5-Carboxyamino-1-(5-phospho-D-ribosyl)imidazole (R07404, EC 6.3.4.18). Catalysed by 5-(carboxyamino)imidazole ribonucleotide synthase: HUT13_11610.
7) 5-Carboxyamino-1-(5-phospho-D-ribosyl)imidazole <=> 1-(5-Phospho-D-ribosyl)-5-amino-4-imidazolecarboxylate (R07405, EC 5.4.99.18). Catalysed by 5-(carboxyamino)imidazole ribonucleotide mutase: purE (HUT13_11605).
8) 1-(5-Phospho-D-ribosyl)-5-amino-4-imidazolecarboxylate <=> 1-(5'-Phosphoribosyl)-5-amino-4-(N-succinocarboxamide)-imidazole. ATP + 1-(5-Phospho-D-ribosyl)-5-amino-4-imidazolecarboxylate + L-Aspartate <=> ADP + Orthophosphate + 1-(5'-Phosphoribosyl)-5-amino-4-(N-succinocarboxamide)-imidazole (R04591, EC 6.3.2.6). Catalysed by phosphoribosylaminoimidazole-succinocarboxamide synthase: HUT13_15165.
9) 1-(5'-Phosphoribosyl)-5-amino-4-(N-succinocarboxamide)-imidazole <=> 1-(5'-Phosphoribosyl)-5-amino-4-imidazolecarboxamide. 1-(5'-Phosphoribosyl)-5-amino-4-(N-succinocarboxamide)-imidazole <=> Fumarate + 1-(5'-Phosphoribosyl)-5-amino-4-imidazolecarboxamide (R04559, EC 4.3.2.2). Catalysed by adenylosuccinate lyase: HUT13_01830.
10) 1-(5'-Phosphoribosyl)-5-amino-4-imidazolecarboxamide => 1-(5'-Phosphoribosyl)-5-formamido-4-imidazolecarboxamide. 10-Formyltetrahydrofolate + 1-(5'-Phosphoribosyl)-5-amino-4-imidazolecarboxamide <=> Tetrahydrofolate + 1-(5'-Phosphoribosyl)-5-formamido-4-imidazolecarboxamide (R04560, EC 2.1.2.3). Catalysed by phosphoribosylaminoimidazolecarboxamide formyltransferase / IMP cyclohydrolase: purH (HUT13_17265).
11) 1-(5'-Phosphoribosyl)-5-formamido-4-imidazolecarboxamide <=> IMP. IMP + H2O <=> 1-(5'-Phosphoribosyl)-5-formamido-4-imidazolecarboxamide (R01127, EC 3.5.4.10). Catalysed by phosphoribosylaminoimidazolecarboxamide formyltransferase / IMP cyclohydrolase: purH.

## Adenine ribonucleotide degradation, AMP => Urate (module M00958, complete in this genome)
1) AMP => IMP. Reaction R00181.
2) IMP => Inosine. IMP + H2O <=> Inosine + Orthophosphate (R01126, EC 3.1.3.5). Catalysed by 5'-nucleotidase: HUT13_16060; 5'-nucleotidase: HUT13_19565.
3) From the substrate of step 1: AMP => Adenosine. AMP + H2O <=> Adenosine + Orthophosphate (R00183, EC 3.1.3.5). Catalysed by 5'-nucleotidase: HUT13_16060; 5'-nucleotidase: HUT13_19565.
4) Adenosine => Inosine. Adenosine + H2O <=> Inosine + Ammonia (R01560, EC 3.5.4.4). Catalysed by adenosine deaminase: HUT13_09390, HUT13_17685; purine-nucleoside/S-methyl-5'-thioadenosine phosphorylase / adenosine deaminase: pgeF (HUT13_05840).
5) Inosine <=> Hypoxanthine. Inosine + Orthophosphate <=> Hypoxanthine + alpha-D-Ribose 1-phosphate (R01863, EC 2.4.2.1). Catalysed by purine-nucleoside phosphorylase: HUT13_17755; purine-nucleoside/S-methyl-5'-thioadenosine phosphorylase / adenosine deaminase: pgeF.
6) Hypoxanthine => Xanthine. Hypoxanthine + NAD+ + H2O <=> Xanthine + NADH + H+ (R01768, EC 1.17.1.4). Catalysed by xanthine dehydrogenase YagR molybdenum-binding subunit: HUT13_14460; xanthine dehydrogenase YagS FAD-binding subunit: HUT13_14455; xanthine dehydrogenase YagT iron-sulfur-binding subunit: HUT13_14450.
7) Xanthine => Urate. Xanthine + NAD+ + H2O <=> Urate + NADH + H+ (R02103, EC 1.17.1.4). Catalysed by xanthine dehydrogenase YagR molybdenum-binding subunit: HUT13_14460; xanthine dehydrogenase YagS FAD-binding subunit: HUT13_14455; xanthine dehydrogenase YagT iron-sulfur-binding subunit: HUT13_14450.

## Guanine ribonucleotide biosynthesis, IMP => GDP,GTP (module M00050, complete in this genome)
1) IMP => Xanthosine 5'-phosphate. IMP + NAD+ + H2O <=> Xanthosine 5'-phosphate + NADH + H+ (R01130, EC 1.1.1.205). Catalysed by IMP dehydrogenase: guaB (HUT13_17065), HUT13_17070.
2) Xanthosine 5'-phosphate => GMP. ATP + Xanthosine 5'-phosphate + Ammonia <=> AMP + Diphosphate + GMP (R01230, EC 6.3.5.2). Catalysed by GMP synthase (glutamine-hydrolysing): guaA (HUT13_17115). Alternatively: ATP + Xanthosine 5'-phosphate + L-Glutamine + H2O <=> AMP + Diphosphate + GMP + L-Glutamate (R01231, EC 6.3.5.2). Catalysed by GMP synthase (glutamine-hydrolysing): guaA.
3) GMP <=> GDP. ATP + GMP <=> ADP + GDP (R00332, EC 2.7.4.8). Catalysed by guanylate kinase: gmk (HUT13_02365).
4) GDP <=> GTP. ATP + GDP <=> ADP + GTP (R00330, EC 2.7.4.6). Catalysed by nucleoside-diphosphate kinase: ndk (HUT13_10280).

## Adenine ribonucleotide biosynthesis, IMP => ADP,ATP (module M00049, complete in this genome)
1) IMP => N6-(1,2-Dicarboxyethyl)-AMP. GTP + IMP + L-Aspartate <=> GDP + Orthophosphate + N6-(1,2-Dicarboxyethyl)-AMP (R01135, EC 6.3.4.4). Catalysed by adenylosuccinate synthase: HUT13_15100.
2) N6-(1,2-Dicarboxyethyl)-AMP => AMP. N6-(1,2-Dicarboxyethyl)-AMP <=> Fumarate + AMP (R01083, EC 4.3.2.2). Catalysed by adenylosuccinate lyase: HUT13_01830.
3) AMP <=> ADP. ATP + AMP <=> 2 ADP (R00127, EC 2.7.4.3). Catalysed by adenylate kinase: HUT13_09100.
4) ADP <=> ATP. ATP + NDP <=> ADP + Nucleoside triphosphate (R00331, EC 2.7.4.6). Catalysed by nucleoside-diphosphate kinase: ndk.

## Deoxyribonucleotide biosynthesis, ADP/GDP/CDP/UDP => dATP/dGTP/dCTP/dUTP (module M00053, complete in this genome)
1) ADP => dADP. dADP + Thioredoxin disulfide + H2O <=> Thioredoxin + ADP (R02017, EC 1.17.4.1). Catalysed by ribonucleoside-diphosphate reductase alpha chain: HUT13_19870, HUT13_22790; ribonucleoside-diphosphate reductase beta chain: HUT13_01665, HUT13_19865.
2) dADP <=> dATP. ATP + dADP <=> ADP + dATP (R01137, EC 2.7.4.6). Catalysed by nucleoside-diphosphate kinase: ndk.
3) New starting compound: GDP => dGDP. dGDP + Thioredoxin disulfide + H2O <=> GDP + Thioredoxin (R02019, EC 1.17.4.1). Catalysed by ribonucleoside-diphosphate reductase alpha chain: HUT13_19870, HUT13_22790; ribonucleoside-diphosphate reductase beta chain: HUT13_01665, HUT13_19865.
4) dGDP <=> dGTP. ATP + dGDP <=> ADP + dGTP (R01857, EC 2.7.4.6). Catalysed by nucleoside-diphosphate kinase: ndk.
5) New starting compound: CDP => dCDP. dCDP + Thioredoxin disulfide + H2O <=> Thioredoxin + CDP (R02024, EC 1.17.4.1). Catalysed by ribonucleoside-diphosphate reductase alpha chain: HUT13_19870, HUT13_22790; ribonucleoside-diphosphate reductase beta chain: HUT13_01665, HUT13_19865.
6) dCDP => dCTP. ATP + dCDP <=> ADP + dCTP (R02326, EC 2.7.4.6). Catalysed by nucleoside-diphosphate kinase: ndk.
7) New starting compound: UDP => dUDP. dUDP + Thioredoxin disulfide + H2O <=> Thioredoxin + UDP (R02018, EC 1.17.4.1). Catalysed by ribonucleoside-diphosphate reductase alpha chain: HUT13_19870, HUT13_22790; ribonucleoside-diphosphate reductase beta chain: HUT13_01665, HUT13_19865.
8) dUDP => dUTP. ATP + dUDP <=> ADP + dUTP (R02331, EC 2.7.4.6). Catalysed by nucleoside-diphosphate kinase: ndk.

## Purine degradation, xanthine => urea (module M00546, partly present)
1) Xanthine => Urate. Reaction R02103 (HUT13_14460, HUT13_14455, HUT13_14450), as in step 7 of module M00958.
2) Urate => 5-Hydroxyisourate. Urate + Oxygen + H2O <=> 5-Hydroxyisourate + Hydrogen peroxide (R02106, EC 1.7.3.3). Catalysed by urate oxidase: pucL (HUT13_23620).
3) 5-Hydroxyisourate => 5-Hydroxy-2-oxo-4-ureido-2,5-dihydro-1H-imidazole-5-carboxylate. Reaction R06601.
4) 5-Hydroxy-2-oxo-4-ureido-2,5-dihydro-1H-imidazole-5-carboxylate => (S)-Allantoin. 5-Hydroxy-2-oxo-4-ureido-2,5-dihydro-1H-imidazole-5-carboxylate <=> (S)-Allantoin + CO2 (R06604, EC 4.1.1.97). Catalysed by 2-oxo-4-hydroxy-4-carboxy-5-ureidoimidazoline decarboxylase: uraD (HUT13_23615).
5) (S)-Allantoin <=> Allantoate. (S)-Allantoin + H2O <=> Allantoate (R02425, EC 3.5.2.5). Catalysed by allantoinase: allB (HUT13_23660).
6) Allantoate <=> Urea. Allantoate + H2O <=> (S)-Ureidoglycolate + Urea (R02422, EC 3.5.3.4). Catalysed by allantoicase: alc (HUT13_23665).

## Guanine ribonucleotide degradation, GMP => Urate (module M00959, partly present)
1) GMP => Guanosine. GMP + H2O <=> Guanosine + Orthophosphate (R01227, EC 3.1.3.5). Catalysed by 5'-nucleotidase: HUT13_16060; 5'-nucleotidase: HUT13_19565.
2) Guanosine <=> Guanine. Guanosine + Orthophosphate <=> Guanine + alpha-D-Ribose 1-phosphate (R02147, EC 2.4.2.1). Catalysed by purine-nucleoside phosphorylase: HUT13_17755; purine-nucleoside/S-methyl-5'-thioadenosine phosphorylase / adenosine deaminase: pgeF.
3) Guanine => Xanthine. Reaction R01676.
4) Xanthine => Urate. Reaction R02103 (HUT13_14460, HUT13_14455, HUT13_14450), as in step 7 of module M00958.

## Further reactions
  D-Ribose 5-phosphate => 5-Phospho-alpha-D-ribose 1-diphosphate. ATP + D-Ribose 5-phosphate <=> AMP + 5-Phospho-alpha-D-ribose 1-diphosphate (R01049, EC 2.7.6.1). Catalysed by ribose-phosphate pyrophosphokinase: HUT13_08385.
  1-(5'-Phosphoribosyl)-5-amino-4-imidazolecarboxamide <=> 5-Amino-4-imidazolecarboxyamide. 1-(5'-Phosphoribosyl)-5-amino-4-imidazolecarboxamide + Diphosphate <=> 5-Amino-4-imidazolecarboxyamide + 5-Phospho-alpha-D-ribose 1-diphosphate (R04378, EC 2.4.2.7). Catalysed by adenine phosphoribosyltransferase: HUT13_02535.
  Hypoxanthine => IMP. IMP + Diphosphate <=> Hypoxanthine + 5-Phospho-alpha-D-ribose 1-diphosphate (R01132, EC 2.4.2.8). Catalysed by hypoxanthine phosphoribosyltransferase: hpt (HUT13_12200).
  Adenine <=> Deoxyadenosine. Deoxyadenosine + Orthophosphate <=> Adenine + 2-Deoxy-D-ribose 1-phosphate (R02557, EC 2.4.2.1). Catalysed by purine-nucleoside phosphorylase: HUT13_17755.
  dAMP <=> dADP. ATP + dAMP <=> ADP + dADP (R01547, EC 2.7.4.3). Catalysed by adenylate kinase: HUT13_09100.
  dAMP <=> Deoxyadenosine. dAMP + H2O <=> Deoxyadenosine + Orthophosphate (R02088, EC 3.1.3.5). Catalysed by 5'-nucleotidase: HUT13_16060; 5'-nucleotidase: HUT13_19565.
  Deoxyadenosine => Deoxyinosine. Deoxyadenosine + H2O <=> Deoxyinosine + Ammonia (R02556, EC 3.5.4.4). Catalysed by adenosine deaminase: HUT13_09390, HUT13_17685.
  Deoxyinosine <=> Hypoxanthine. Deoxyinosine + Orthophosphate <=> Hypoxanthine + 2-Deoxy-D-ribose 1-phosphate (R02748, EC 2.4.2.1). Catalysed by purine-nucleoside phosphorylase: HUT13_17755.
  AMP <=> Adenine. AMP + Diphosphate <=> Adenine + 5-Phospho-alpha-D-ribose 1-diphosphate (R00190, EC 2.4.2.7). Catalysed by adenine phosphoribosyltransferase: HUT13_02535.
  Adenosine <=> AMP. ATP + Adenosine <=> ADP + AMP (R00185, EC 2.7.1.20). Catalysed by adenosine kinase: HUT13_06195.
  Adenosine <=> Adenine. Adenosine + Orthophosphate <=> Adenine + alpha-D-Ribose 1-phosphate (R01561, EC 2.4.2.1). Catalysed by purine-nucleoside phosphorylase: HUT13_17755; purine-nucleoside/S-methyl-5'-thioadenosine phosphorylase / adenosine deaminase: pgeF.
  Xanthine => Xanthosine 5'-phosphate. Xanthosine 5'-phosphate + Diphosphate <=> Xanthine + 5-Phospho-alpha-D-ribose 1-diphosphate (R02142, EC 2.4.2.8). Catalysed by hypoxanthine phosphoribosyltransferase: hpt.
  Xanthosine 5'-phosphate => Xanthosine. Xanthosine 5'-phosphate + H2O <=> Xanthosine + Orthophosphate (R02719, EC 3.1.3.5). Catalysed by 5'-nucleotidase: HUT13_16060; 5'-nucleotidase: HUT13_19565.
  Xanthosine <=> Xanthine. Xanthosine + Orthophosphate <=> Xanthine + alpha-D-Ribose 1-phosphate (R02297, EC 2.4.2.1). Catalysed by purine-nucleoside phosphorylase: HUT13_17755.
  Urea => HCO3- + Ammonia. Urea + 2 H2O <=> HCO3- + 2 Ammonia (R13420, EC 3.5.1.5). Catalysed by urease subunit alpha: HUT13_04265; urease subunit beta: HUT13_04270; urease subunit gamma: HUT13_04275.
  ADP => P1,P4-Bis(5'-adenosyl)tetraphosphate. ADP + ATP <=> Orthophosphate + P1,P4-Bis(5'-adenosyl)tetraphosphate (R00126, EC 2.7.7.53). Catalysed by ATP adenylyltransferase: HUT13_02610.
  ATP => 3',5'-Cyclic AMP. ATP <=> 3',5'-Cyclic AMP + Diphosphate (R00089, EC 4.6.1.1). Catalysed by adenylate cyclase: HUT13_17820.
  3',5'-Cyclic AMP => AMP. 3',5'-Cyclic AMP + H2O <=> AMP (R00191, EC 3.1.4.53). Catalysed by 3',5'-cyclic-AMP phosphodiesterase: HUT13_07270.
  GMP => IMP. IMP + Ammonia + NADP+ <=> GMP + NADPH + H+ (R01134, EC 1.7.1.7). Catalysed by GMP reductase: HUT13_02300.
  Guanine => GMP. GMP + Diphosphate <=> Guanine + 5-Phospho-alpha-D-ribose 1-diphosphate (R01229, EC 2.4.2.8). Catalysed by hypoxanthine phosphoribosyltransferase: hpt.
  dGTP => dGMP. dGTP + H2O <=> dGMP + Diphosphate (R01855, EC 3.6.1.-). Catalysed by XTP/dITP diphosphohydrolase: rdgB (HUT13_19550).
  dGMP <=> Deoxyguanosine. dGMP + H2O <=> Deoxyguanosine + Orthophosphate (R01968, EC 3.1.3.5). Catalysed by 5'-nucleotidase: HUT13_16060; 5'-nucleotidase: HUT13_19565.
  dGMP <=> dGDP. ATP + dGMP <=> ADP + dGDP (R02090, EC 2.7.4.8). Catalysed by guanylate kinase: gmk.
  N6-Succino-2-amino-2'-deoxyadenylate => dZMP. N6-Succino-2-amino-2'-deoxyadenylate <=> dZMP + Fumarate (R12851, EC 4.3.2.2). Catalysed by adenylosuccinate lyase: HUT13_01830.
  dZMP => dZDP. dZMP + ATP <=> dZDP + ADP (R12852, EC 2.7.4.8). Catalysed by guanylate kinase: gmk.
  dZDP => dZTP. dZDP + ATP <=> dZTP + ADP (R12853, EC 2.7.4.6). Catalysed by nucleoside-diphosphate kinase: ndk.
  Deoxyguanosine <=> Guanine. Deoxyguanosine + Orthophosphate <=> Guanine + 2-Deoxy-D-ribose 1-phosphate (R01969, EC 2.4.2.1). Catalysed by purine-nucleoside phosphorylase: HUT13_17755.
  dGTP => Deoxyguanosine. dGTP + H2O <=> Deoxyguanosine + Triphosphate (R01856, EC 3.1.5.1). Catalysed by dGTPase: HUT13_07785.
  GTP => Guanosine 3'-diphosphate 5'-triphosphate. ATP + GTP <=> AMP + Guanosine 3'-diphosphate 5'-triphosphate (R00429, EC 2.7.6.5). Catalysed by GTP diphosphokinase / guanosine-3',5'-bis(diphosphate) 3'-diphosphatase: HUT13_02530, HUT13_22705.
  Guanosine 3'-diphosphate 5'-triphosphate <=> Guanosine 3',5'-bis(diphosphate). Guanosine 3'-diphosphate 5'-triphosphate + H2O <=> Guanosine 3',5'-bis(diphosphate) + Orthophosphate (R03409, EC 3.6.1.11, 3.6.1.40). Catalysed by exopolyphosphatase / guanosine-5'-triphosphate,3'-diphosphate pyrophosphatase: HUT13_10210, HUT13_11835.
  Guanosine 3',5'-bis(diphosphate) <=> GDP. Guanosine 3',5'-bis(diphosphate) + H2O <=> GDP + Diphosphate (R00336, EC 3.1.7.2). Catalysed by GTP diphosphokinase / guanosine-3',5'-bis(diphosphate) 3'-diphosphatase: HUT13_02530, HUT13_22705.
  GTP => 3',5'-Cyclic GMP. GTP <=> 3',5'-Cyclic GMP + Diphosphate (R00434, EC 4.6.1.1). Catalysed by adenylate cyclase: HUT13_17820.
  IDP <=> ITP. ATP + IDP <=> ADP + ITP (R00722, EC 2.7.4.6). Catalysed by nucleoside-diphosphate kinase: ndk.
  ITP => IMP. ITP + H2O <=> IMP + Diphosphate (R00720, EC 3.6.1.66). Catalysed by XTP/dITP diphosphohydrolase: rdgB.
  XTP => Xanthosine 5'-phosphate. XTP + H2O <=> Xanthosine 5'-phosphate + Diphosphate (R02720, EC 3.6.1.66). Catalysed by XTP/dITP diphosphohydrolase: rdgB.
  dIDP <=> dITP. ATP + dIDP <=> ADP + dITP (R03530, EC 2.7.4.6). Catalysed by nucleoside-diphosphate kinase: ndk.
  dITP => 2'-Deoxyinosine 5'-phosphate. dITP + H2O <=> 2'-Deoxyinosine 5'-phosphate + Diphosphate (R03531, EC 3.6.1.66). Catalysed by XTP/dITP diphosphohydrolase: rdgB.
  2',3'-Cyclic AMP => 3'-AMP. 2',3'-Cyclic AMP + H2O <=> 3'-AMP (R03537, EC 3.1.4.16). Catalysed by 2',3'-cyclic-nucleotide 2'-phosphodiesterase / 3'-nucleotidase: HUT13_18500.
  3'-AMP => Adenosine. 3'-AMP + H2O <=> Adenosine + Orthophosphate (R01562, EC 3.1.3.6). Catalysed by 2',3'-cyclic-nucleotide 2'-phosphodiesterase / 3'-nucleotidase: HUT13_18500.
  2',3'-Cyclic GMP => Guanosine 3'-phosphate. 2',3'-Cyclic GMP + H2O <=> Guanosine 3'-phosphate (R05135, EC 3.1.4.16). Catalysed by 2',3'-cyclic-nucleotide 2'-phosphodiesterase / 3'-nucleotidase: HUT13_18500.
  Guanosine 3'-phosphate => Guanosine. Guanosine 3'-phosphate + H2O <=> Guanosine + Orthophosphate (R02148, EC 3.1.3.6). Catalysed by 2',3'-cyclic-nucleotide 2'-phosphodiesterase / 3'-nucleotidase: HUT13_18500.
  Sulfate => Adenylyl sulfate. ATP + Sulfate <=> Diphosphate + Adenylyl sulfate (R00529, EC 2.7.7.4). Catalysed by sulfate adenylyltransferase subunit 1: HUT13_23470; sulfate adenylyltransferase subunit 2: cysD (HUT13_23475).
  Adenylyl sulfate => 3'-Phosphoadenylyl sulfate. ATP + Adenylyl sulfate <=> ADP + 3'-Phosphoadenylyl sulfate (R00509, EC 2.7.1.25). Catalysed by adenylylsulfate kinase: cysC (HUT13_23480).
  Adenylyl sulfate => P1,P4-Bis(5'-adenosyl)tetraphosphate. Adenylyl sulfate + ATP <=> Sulfate + P1,P4-Bis(5'-adenosyl)tetraphosphate (R01618, EC 2.7.7.53). Catalysed by ATP adenylyltransferase: HUT13_02610.

## Modules complete in this genome
  De novo purine biosynthesis, PRPP + glutamine => IMP (M00048)
  Adenine ribonucleotide biosynthesis, IMP => ADP,ATP (M00049)
  Guanine ribonucleotide biosynthesis, IMP => GDP,GTP (M00050)
  Deoxyribonucleotide biosynthesis, ADP/GDP/CDP/UDP => dATP/dGTP/dCTP/dUTP (M00053)
  PRPP biosynthesis, ribose-5P => PRPP (M00005)
  Adenine ribonucleotide degradation, AMP => Urate (M00958)
